A KEGG organism pathway
Organism: Amycolatopsis methanolica (Prokaryotes > Bacteria > Actinomycetota > Amycolatopsis)
Genes are placed on KEGG's reference pathway by orthology. The organism may not use every step.

Reactions
Feruloyl-CoA => 4-Hydroxy-3-methoxyphenyl-beta-hydroxypropanoyl-CoA. Feruloyl-CoA + H2O <=> 4-Hydroxy-3-methoxyphenyl-beta-hydroxypropanoyl-CoA (R05772, EC 4.1.2.61). Catalysed by feruloyl-CoA hydratase/lyase: AMETH_4411.
4-Hydroxy-3-methoxyphenyl-beta-hydroxypropanoyl-CoA <=> 4-Hydroxy-3-methoxy-benzaldehyde + Acetyl-CoA (R05773, EC 4.1.2.61). Catalysed by feruloyl-CoA hydratase/lyase: AMETH_4411.

Compounds on the reference map, across all species
Acetyl-CoA; Phosphoenolpyruvate; L-Tryptophan; L-Phenylalanine; Malonyl-CoA; Anthranilate; Benzoate; Cholesterol; p-Coumaroyl-CoA; Chorismate; Prephenate; Caffeoyl-CoA; Feruloyl-CoA; trans-Cinnamate; Shikimate; 2-Methylpropanoyl-CoA; Squalene; 4-Hydroxy-3-methoxy-benzaldehyde; Salicylate; (S)-2,3-Epoxysqualene; Caffeate; Ferulate; Ephedrine; Camptothecin; (+)-(1S,2S)-Pseudoephedrine; N-Methylanthranilate; 3-alpha(S)-Strictosidine; (R)-2-Methylimino-1-phenylpropan-1-ol; N-Acetylanthranilate; Cinchonine; Solanidine; Capsaicin; 4-Hydroxy-3-methoxyphenyl-beta-hydroxypropanoyl-CoA; D-Cathine; Cathinone; Euphol; Hopane-29-acetate; Azadirachtin A; Cucurbitacin B; Cucurbitacin C; Cucurbitacin D; Cucurbitacin E; Cucurbitacin I; Acronycine; Dictamnine; Melicopicine; Peganine; Rutacridone; Skimmianine; Solanine; Tomatidine; Tomatine; Cinchonidine; N-Methylanthraniloyl-CoA; 1,3-Dihydroxy-N-methylacridone; Vanillylamine; 4-Hydroxy-2-quinolone; (-)-Norephedrine; Platydesmine; Pumiloside; Strictosamide; Deoxypumiloside; Cinchoninone; Cinchonamine; Corynantheal; Pyruvophenone; 8-Methyl-6-nonenoic acid; Cucurbitadienol; 11-Oxocucurbitadienol; (6E)-8-Methylnon-6-enoyl-CoA; 19-Hydroxycucurbitadienol; 19,25-Dihydroxycucurbitadienol; Deacetylcucurbitacin C; 11-Carbonyl-20beta-hydroxycucurbitadienol; 11-Carbonyl-2beta,20beta-dihydroxycucurbitadienol; 22-Hydroxycholesterol; 22,26-Dihydroxycholesterol; 16alpha,22,26-Trihydroxycholesterol

This pathway is Biosynthesis of various alkaloids - Amycolatopsis methanolica.
KEGG pathway amq00996
Class: Metabolism > Biosynthesis of other secondary metabolites

Related pathways
Glycolysis / Gluconeogenesis; Phenylalanine, tyrosine and tryptophan biosynthesis
